AGORA2 Clostridium cadaveris AGR2141: Glycolysis/gluconeogenesis
Organism: Clostridium cadaveris AGR2141
26 reactions and 39 genes.

1. alcohol dehydrogenase (ethanol) (ALCD2x), EC 1.1.1.1, 1.1.1.71
   Ethanol + NAD+ <-> Acetaldehyde + H+ + NADH  (cytosol)
   Genes: (g.208696.CDS.659 or g.208696.CDS.391 or g.208696.CDS.586 or g.208696.CDS.2973 or g.208696.CDS.1686 or g.208696.CDS.696 or g.208696.CDS.1945) or (g.208696.CDS.391 or g.208696.CDS.586 or g.208696.CDS.2973 or g.208696.CDS.659 or g.208696.CDS.1945 or g.208696.CDS.696 or g.208696.CDS.1686)

2. Aldehyde Dehydrogenase (Acetaldehyde, NAD) (ALDD2x), EC 1.2.1.3, 1.2.1.5
   Acetaldehyde + H2O + NAD+ -> Acetate + 2 H+ + NADH  (cytosol)
   Genes: g.208696.CDS.319

3. Enolase (ENO), EC 4.2.1.11
   D-Glycerate 2-phosphate <-> H2O + Phosphoenolpyruvate  (cytosol)
   Genes: g.208696.CDS.3003

4. Pyruvate Kinase (PYK), EC 2.7.1.40
   ADP + H+ + Phosphoenolpyruvate -> ATP + Pyruvate  (cytosol)
   Genes: g.208696.CDS.121 or g.208696.CDS.3304

5. L-Lactate Dehydrogenase (LDH_L), EC 1.1.1.27
   L-lactate + NAD+ <-> H+ + NADH + Pyruvate  (cytosol)
   Genes: (g.208696.CDS.113 or g.208696.CDS.2016) or (g.208696.CDS.113 or g.208696.CDS.2016)

6. Pyruvate,phosphate dikinase. (PPDK), EC 2.7.9.1
   ATP + phosphate + Pyruvate -> AMP + H+ + Phosphoenolpyruvate + Diphosphate  (cytosol)
   Genes: g.208696.CDS.1628

7. fructose-1-phosphate kinase (FRUK), EC 2.7.1.56
   ATP + D-Fructose 1-phosphate -> ADP + D-Fructose 1,6-bisphosphate + H+  (cytosol)
   Genes: ((g.208696.CDS.2321 or g.208696.CDS.292 or g.208696.CDS.2269 or g.208696.CDS.2438) and (g.208696.CDS.2269 or g.208696.CDS.2438 or g.208696.CDS.292)) or (g.208696.CDS.3050 or g.208696.CDS.1179)

8. Fructose-Bisphosphate Aldolase (FBA), EC 4.1.2.13
   D-Fructose 1,6-bisphosphate <-> Dihydroxyacetone phosphate + Glyceraldehyde 3-phosphate  (cytosol)
   Genes: g.208696.CDS.639

9. Triose-Phosphate Isomerase (TPI), EC 5.3.1.1
   Dihydroxyacetone phosphate <-> Glyceraldehyde 3-phosphate  (cytosol)
   Genes: g.208696.CDS.3027

10. glyceraldehyde-3-phosphate dehydrogenase (NADP+) irreversible (D_GLY3PRi)
   Glyceraldehyde 3-phosphate + H2O + NADP+ -> 3-Phospho-D-glycerate + 2 H+ + NADPH  (cytosol)
   Genes: g.208696.CDS.1103

11. Phosphoglycerate Kinase (PGK), EC 2.7.2.3
   3-Phospho-D-glycerate + ATP <-> 3-Phospho-D-glyceroyl phosphate + ADP  (cytosol)
   Genes: g.208696.CDS.3203 or g.208696.CDS.550

12. Acylphosphatase (ACYP), EC 3.6.1.7
   3-Phospho-D-glyceroyl phosphate + H2O -> 3-Phospho-D-glycerate + H+ + phosphate  (cytosol)
   Genes: g.208696.CDS.1278

13. Phosphoglycerate Mutase (PGM), EC 5.4.2.1, 5.4.2.11, 5.4.2.12
   D-Glycerate 2-phosphate <-> 3-Phospho-D-glycerate  (cytosol)
   Genes: g.208696.CDS.2967

14. Glyceraldehyde-3-Phosphate Dehydrogenase (GAPD), EC 1.2.1.12, 1.2.1.59
   Glyceraldehyde 3-phosphate + NAD+ + phosphate <-> 3-Phospho-D-glyceroyl phosphate + H+ + NADH  (cytosol)
   Genes: g.208696.CDS.3131

15. Fructose-Bisphosphatase (FBP), EC 3.1.3.11
   D-Fructose 1,6-bisphosphate + H2O -> D-Fructose 6-phosphate + phosphate  (cytosol)
   Genes: g.208696.CDS.3223

16. beta-D-Glucose 6-phosphate ketol-isomerase (G6PI3), EC 5.3.1.9
   beta-D-glucose 6-phosphate <-> D-Fructose 6-phosphate  (cytosol)
   Genes: g.208696.CDS.313

17. Phosphofructokinase (PFK), EC 2.7.1.11
   ATP + D-Fructose 6-phosphate -> ADP + D-Fructose 1,6-bisphosphate + H+  (cytosol)
   Genes: (g.208696.CDS.547 or g.208696.CDS.1355 or g.208696.CDS.5) or g.208696.CDS.139

18. Glucose-6-Phosphate Isomerase (PGI), EC 5.3.1.9
   D-Glucose 6-phosphate <-> D-Fructose 6-phosphate  (cytosol)
   Genes: g.208696.CDS.313

19. aldose 1-epimerase (glucose), reversible (GALM1r), EC 5.1.3.3
   beta D-glucose <-> D-glucose  (cytosol)
   Genes: g.208696.CDS.2965

20. Hexokinase (D-Glucose:ATP) (HEX1), EC 2.7.1.1, 2.7.1.2
   ATP + D-glucose -> ADP + D-Glucose 6-phosphate + H+  (cytosol)

21. alpha-D-Glucose 6-phosphate ketol-isomerase (G6PI), EC 5.3.1.9
   D-Glucose 6-phosphate <-> beta-D-glucose 6-phosphate  (cytosol)
   Genes: g.208696.CDS.313

22. glucose-1-phosphate adenylyltransferase (GLGC), EC 2.7.7.27
   ATP + D-Glucose 1-phosphate + H+ -> ADP alpha-D-glucoside(2-) + Diphosphate  (cytosol)
   Genes: g.208696.CDS.3204 and g.208696.CDS.3072

23. pyruvate dehydrogenase (dihydrolipoamide dehydrogenase) (PDHc), EC 1.8.1.4
   dihydrolipoamide + NAD+ -> H+ + lipoamide + NADH  (cytosol)
   Genes: g.208696.CDS.3175

24. Phosphoenolpyruvate Carboxykinase (GTP) (PEPCK), EC 4.1.1.32
   GTP + Oxaloacetate -> CO2 + GDP + Phosphoenolpyruvate  (cytosol)
   Genes: g.208696.CDS.1702

25. Phosphofructokinase (PFK_2), EC 2.7.1.11
   ATP + D-Tagatose 6-phosphate -> ADP + H+ + D-Tagatose 1,6-biphosphate  (cytosol)
   Genes: ((g.208696.CDS.292 or g.208696.CDS.2438 or g.208696.CDS.2269) and (g.208696.CDS.2321 or g.208696.CDS.292 or g.208696.CDS.2438 or g.208696.CDS.2269)) or (g.208696.CDS.547 or g.208696.CDS.1355 or g.208696.CDS.5) or g.208696.CDS.139 or (g.208696.CDS.1179 or g.208696.CDS.3050)

26. D-Glyceraldehyde:NAD+ Oxidoreductase Ec:1.2.1.3 (r0392)
   D-Glyceraldehyde + H2O + NAD+ <-> D-glycerate + 2 H+ + NADH  (cytosol)
   Genes: g.208696.CDS.319